Organism: Streptomyces chartreusis NRRL 3882. Proteins placed by automatic annotation (unreviewed entries).

Sub-pathway: betaine aldehyde from choline (cytochrome c reductase route)
Step 1 of 1: choline dehydrogenase (EC 1.1.99.1). Genes: betA (SCNRRL3882_0704, A0A2N9B1M3)
  choline + A = betaine aldehyde + AH2 [RHEA:17433]

Pathway: betaine biosynthesis via choline pathway (amine and polyamine biosynthesis) in Streptomyces chartreusis NRRL 3882.
